A KEGG organism pathway
Organism: Equus przewalskii (Przewalski's horse) (Eukaryotes > Animals > Mammals > Perissodactyla)
Derived from the reference map by orthology, which does not show that the pathway is active here.

Interactions and regulation (reference wiring, genes placed by orthology):
- Key: -> activation, -| inhibition, => induced expression, =| repressed expression, --- binding, -+- dissociation, ..> indirect effect, -/- lost interaction, ... state change.
- TNF => VCAM1; SELE; ICAM1
- FASLG -> FAS (binding/association)
- TLR9 -> MYD88
- THOP1 -| KNG1
- IFNG => ICAM1; IDO2/IDO1
- F2RL1 -> GNAQ
- GNAQ -> PLCB3 group (PLCB3, PLCB4, PLCB2, PLCB1) (indirect effect)
- PLCB3 group -> PRKCA/PRKCB/PRKCG (indirect effect) via Calcium cation

Genes:
- IDO2 (103554295): indoleamine 2,3-dioxygenase 2 [K00463; EC 1.13.11.52]
- IDO1 (103554296): indoleamine 2,3-dioxygenase 1 [K00463; EC 1.13.11.52]
- THOP1 (103540477): thimet oligopeptidase [K01392; EC 3.4.24.15]
- PRKCA (103542405): protein kinase C alpha type isoform X1 [K02677; EC 2.7.11.13]
- TNF (103562469): tumor necrosis factor [K03156]
- KNG1 (103540309): kininogen 1 [K03898]
- F2RL1 (103540012): F2R like trypsin receptor 1 [K04234]
- FASLG (103554252): Fas ligand [K04389]
- FAS (103558124): Fas cell surface death receptor [K04390]
- IL1B (103544835): interleukin 1 beta [K04519]
- 103545473: interleukin-1 beta-like [K04519]
- 139075665: interleukin-1 beta-like [K04519]
- GNAQ (103553450): G protein subunit alpha q [K04634]
- IFNG (103559339): interferon gamma [K04687]
- MYD88 (103557961): myeloid differentiation primary response 88 [K04729]
- IL6 (103561141): interleukin 6 [K05405]
- IL12A (103562911): interleukin 12A [K05406]
- IL12B (103547779): interleukin 12B [K05425]
- IL10 (103541620): interleukin 10 [K05443]
- IL18 (103565880): interleukin 18 [K05482]
- PLCB3 (103542193): phospholipase [K05858; EC 3.1.4.11]
- PLCB4 (103559733): phospholipase [K05858; EC 3.1.4.11]
- PLCB2 (103561633): phospholipase [K05858; EC 3.1.4.11]
- PLCB1 (103562440): phospholipase [K05858; EC 3.1.4.11]
- LAMA4 (103547537): laminin subunit alpha 4 [K06241]
- ICAM1 (103558066): intercellular adhesion molecule 1 [K06490]
- SELE (103554470): selectin E [K06494]
- VCAM1 (103550058): vascular cell adhesion molecule 1 [K06527]
- 103562621: putative V-set and immunoglobulin domain-containing protein 7 [K06856]
- 103562625: uncharacterized LOC103562625 [K06856]
- APOA1 (103548778): apolipoprotein A1 [K08757]
- TLR9 (103546489): toll like receptor 9 [K10161]
- NPPA (103552182): natriuretic peptide [K12334]
- HBA1 (103563135): hemoglobin subunit alpha 1 [K13822]
- HBZ (103563136): hemoglobin subunit alpha [K13822]
- 103553388: hemoglobin subunit beta [K13823]
- 103553396: hemoglobin subunit beta-like [K13823]
- PRKCB (103558165): protein kinase [K19662; EC 2.7.11.13]
- PRKCG (103556196): protein kinase [K19663; EC 2.7.11.13]

Name of this pathway: African trypanosomiasis - Equus przewalskii (Przewalski's horse)
KEGG pathway epz05143
Class: Human Diseases > Infectious disease: parasitic
